Pyruvate metabolism - Ectothiorhodospira sp. BSL-9
KEGG pathway ebs00620
Organism: Ectothiorhodospira sp. BSL-9 (Prokaryotes > Bacteria > other Gammaproteobacteria > Ectothiorhodospira)
Derived from the reference map by orthology, which does not show that the pathway is active here.
Class: Metabolism > Carbohydrate metabolism

[Pyruvate oxidation, pyruvate => acetyl-CoA (module M00307, complete in this genome)]
(1) Pyruvate + Thiamin diphosphate => 2-(alpha-Hydroxyethyl)thiamine diphosphate. Pyruvate + Thiamin diphosphate <=> 2-(alpha-Hydroxyethyl)thiamine diphosphate + CO2 (R00014, EC 1.2.4.1). Catalysed by pyruvate dehydrogenase E1 component: aceE (ECTOBSL9_2153).
(2) 2-(alpha-Hydroxyethyl)thiamine diphosphate + Enzyme N6-(lipoyl)lysine <=> [Dihydrolipoyllysine-residue acetyltransferase] S-acetyldihydrolipoyllysine + Thiamin diphosphate (R03270, EC 1.2.4.1). Catalysed by pyruvate dehydrogenase E1 component: aceE.
(3) [Dihydrolipoyllysine-residue acetyltransferase] S-acetyldihydrolipoyllysine <=> Acetyl-CoA + Enzyme N6-(dihydrolipoyl)lysine. Acetyl-CoA + Enzyme N6-(dihydrolipoyl)lysine <=> CoA + [Dihydrolipoyllysine-residue acetyltransferase] S-acetyldihydrolipoyllysine (R02569, EC 2.3.1.12). Catalysed by pyruvate dehydrogenase E2 component (dihydrolipoyllysine-residue acetyltransferase): ECTOBSL9_2154.
* Alternative to steps 1-3: Pyruvate => Acetyl-CoA. Pyruvate + CoA + NAD+ <=> Acetyl-CoA + CO2 + NADH + H+ (R00209, EC 1.2.1.104). Catalysed by pyruvate dehydrogenase E1 component: aceE; dihydrolipoyl dehydrogenase: ECTOBSL9_0782, ECTOBSL9_1801, ECTOBSL9_1121, ECTOBSL9_2155; pyruvate dehydrogenase E2 component (dihydrolipoyllysine-residue acetyltransferase): ECTOBSL9_2154. Alternatively: 2 Reduced ferredoxin + Acetyl-CoA + CO2 + 2 H+ <=> 2 Oxidized ferredoxin + Pyruvate + CoA (R01196, EC 1.2.7.1). Catalysed by pyruvate-ferredoxin/flavodoxin oxidoreductase: ECTOBSL9_1385. Alternatively: Pyruvate + CoA + Oxidized flavodoxin <=> Acetyl-CoA + CO2 + Reduced flavodoxin (R10866, EC 1.2.8.1). Catalysed by pyruvate-ferredoxin/flavodoxin oxidoreductase: ECTOBSL9_1385.
(4) Enzyme N6-(dihydrolipoyl)lysine <=> Enzyme N6-(lipoyl)lysine. Enzyme N6-(dihydrolipoyl)lysine + NAD+ <=> Enzyme N6-(lipoyl)lysine + NADH + H+ (R07618, EC 1.8.1.4). Catalysed by dihydrolipoyl dehydrogenase: ECTOBSL9_0782, ECTOBSL9_1801, ECTOBSL9_1121, ECTOBSL9_2155.

[Phosphate acetyltransferase-acetate kinase pathway, acetyl-CoA => acetate (module M00579, complete in this genome)]
(1) Acetyl-CoA <=> Acetyl phosphate. Acetyl-CoA + Orthophosphate <=> CoA + Acetyl phosphate (R00230, EC 2.3.1.8). Catalysed by phosphate acetyltransferase: ECTOBSL9_2665.
(2) Acetyl phosphate <=> Acetate. ATP + Acetate <=> ADP + Acetyl phosphate (R00315, EC 2.7.2.1). Catalysed by acetate kinase: ECTOBSL9_2666.

[CAM (Crassulacean acid metabolism), dark (module M00168, complete in this genome)]
(1) Phosphoenolpyruvate + CO2 => Oxaloacetate. Orthophosphate + Oxaloacetate <=> H2O + Phosphoenolpyruvate + CO2 (R00345, EC 4.1.1.31). Catalysed by phosphoenolpyruvate carboxylase: ECTOBSL9_1907.
(2) Oxaloacetate <=> (S)-Malate. (S)-Malate + NAD+ <=> Oxaloacetate + NADH + H+ (R00342, EC 1.1.1.37). Catalysed by malate dehydrogenase: ECTOBSL9_0512.

[Further reactions]
* (S)-Malate <=> Pyruvate + CO2. (S)-Malate + NADP+ <=> Pyruvate + CO2 + NADPH + H+ (R00216, EC 1.1.1.40). Catalysed by malate dehydrogenase (oxaloacetate-decarboxylating)(NADP+): ECTOBSL9_2679.
* Pyruvate <=> Phosphoenolpyruvate. ATP + Pyruvate + H2O <=> AMP + Phosphoenolpyruvate + Orthophosphate (R00199, EC 2.7.9.2). Catalysed by pyruvate, water dikinase: ECTOBSL9_1198.
* Phosphoenolpyruvate => Pyruvate. ATP + Pyruvate <=> ADP + Phosphoenolpyruvate (R00200, EC 2.7.1.40). Catalysed by pyruvate kinase: ECTOBSL9_0634, ECTOBSL9_0670.
* Acetyl phosphate => Acetate. Acetyl phosphate + H2O <=> Acetate + Orthophosphate (R00317, EC 3.6.1.7). Catalysed by acylphosphatase: ECTOBSL9_1813.
* Acetate <=> Acetyl adenylate. ATP + Acetate <=> Diphosphate + Acetyl adenylate (R00316, EC 6.2.1.1). Catalysed by acetyl-CoA synthetase: ECTOBSL9_0091.
* Acetyl adenylate <=> Acetyl-CoA. Acetyl adenylate + CoA <=> AMP + Acetyl-CoA (R00236, EC 6.2.1.1). Catalysed by acetyl-CoA synthetase: ECTOBSL9_0091.
* Acetyl-CoA => Acetoacetyl-CoA. 2 Acetyl-CoA <=> CoA + Acetoacetyl-CoA (R00238, EC 2.3.1.9). Catalysed by acetyl-CoA C-acetyltransferase: ECTOBSL9_1891.
* Acetyl-CoA => (R)-2-Hydroxybutane-1,2,4-tricarboxylate. Acetyl-CoA + H2O + 2-Oxoglutarate <=> (R)-2-Hydroxybutane-1,2,4-tricarboxylate + CoA (R00271, EC 2.3.3.14). Catalysed by homocitrate synthase NifV: ECTOBSL9_3086.
* Acetyl-CoA => (S)-Malate. (S)-Malate + CoA <=> Acetyl-CoA + H2O + Glyoxylate (R00472, EC 2.3.3.9). Catalysed by malate synthase: ECTOBSL9_2083.
* Pyruvate => Oxaloacetate. ATP + Pyruvate + HCO3- <=> ADP + Orthophosphate + Oxaloacetate (R00344, EC 6.4.1.1). Catalysed by pyruvate carboxylase subunit A: ECTOBSL9_2867; pyruvate carboxylase subunit B: ECTOBSL9_2868.
* Acetyl-CoA => Malonyl-CoA. ATP + Acetyl-CoA + HCO3- <=> ADP + Orthophosphate + Malonyl-CoA (R00742, EC 6.4.1.2). Catalysed by acetyl-CoA carboxylase, biotin carboxylase subunit: ECTOBSL9_1464; acetyl-CoA carboxylase carboxyl transferase subunit alpha: ECTOBSL9_2454; acetyl-CoA carboxylase carboxyl transferase subunit beta: ECTOBSL9_2076; acetyl-CoA carboxylase biotin carboxyl carrier protein: ECTOBSL9_1465.
* Acetyl-CoA => alpha-Isopropylmalate. alpha-Isopropylmalate + CoA <=> Acetyl-CoA + 3-Methyl-2-oxobutanoic acid + H2O (R01213, EC 2.3.3.13). Catalysed by 2-isopropylmalate synthase: ECTOBSL9_1948.
* Oxaloacetate <=> Phosphoenolpyruvate. ATP + Oxaloacetate <=> ADP + Phosphoenolpyruvate + CO2 (R00341, EC 4.1.1.49). Catalysed by phosphoenolpyruvate carboxykinase (ATP): ECTOBSL9_3213.
* Phosphoenolpyruvate => Pyruvate. Nucleoside triphosphate + Pyruvate <=> NDP + Phosphoenolpyruvate (R02320, EC 2.7.1.40). Catalysed by pyruvate kinase: ECTOBSL9_0634, ECTOBSL9_0670.
* Oxaloacetate <=> Phosphoenolpyruvate. GTP + Oxaloacetate <=> GDP + Phosphoenolpyruvate + CO2 (R00431, EC 4.1.1.32). Catalysed by phosphoenolpyruvate carboxykinase (GTP): ECTOBSL9_2939.
* Oxaloacetate <=> Phosphoenolpyruvate. ITP + Oxaloacetate <=> IDP + Phosphoenolpyruvate + CO2 (R00726, EC 4.1.1.32). Catalysed by phosphoenolpyruvate carboxykinase (GTP): ECTOBSL9_2939.
* (S)-Malate <=> Fumarate. (S)-Malate <=> Fumarate + H2O (R01082, EC 4.2.1.2). Catalysed by fumarate hydratase, class I: ECTOBSL9_2127; fumarate hydratase, class II: aspA (ECTOBSL9_2706).
* Fumarate => Succinate. Quinone + Succinate <=> Hydroquinone + Fumarate (R02164, EC 1.3.5.1). Catalysed by succinate dehydrogenase flavoprotein subunit: ECTOBSL9_2585; succinate dehydrogenase iron-sulfur subunit: ECTOBSL9_2584; succinate dehydrogenase subunit C: ECTOBSL9_2583; succinate dehydrogenase subunit D: ECTOBSL9_2582.
* (S)-Lactate <=> Pyruvate. (S)-Lactate + NAD+ <=> Pyruvate + NADH + H+ (R00703, EC 1.1.1.27). Catalysed by L-lactate dehydrogenase: ECTOBSL9_2871.
* (R)-S-Lactoylglutathione => (R)-Lactate. (R)-S-Lactoylglutathione + H2O <=> Glutathione + (R)-Lactate (R01736, EC 3.1.2.6). Catalysed by hydroxyacylglutathione hydrolase: ECTOBSL9_3082.

[Compounds on the reference map, across all species]
Pyruvate; Acetyl-CoA; Acetate; Oxaloacetate; Succinate; Formate; Thiamin diphosphate; Phosphoenolpyruvate; Malonyl-CoA; Acetaldehyde; Fumarate; (S)-Malate; (S)-Lactate; Acetyl phosphate; (R)-Lactate; Acetoacetyl-CoA; (S)-Lactaldehyde; Ethanol; Methylglyoxal; (R)-Lactaldehyde; (R)-2-Hydroxybutane-1,2,4-tricarboxylate; (R)-2-Ethylmalate; alpha-Isopropylmalate; Acetylenedicarboxylate; (R)-S-Lactoylglutathione; 2-Hydroxyethylenedicarboxylate; 2-(alpha-Hydroxyethyl)thiamine diphosphate; Acetyl adenylate; 2-Propylmalate; Enzyme N6-(lipoyl)lysine; Enzyme N6-(dihydrolipoyl)lysine; [Dihydrolipoyllysine-residue acetyltransferase] S-acetyldihydrolipoyllysine

[Modules complete in this genome]
* Phosphate acetyltransferase-acetate kinase pathway, acetyl-CoA => acetate (M00579)
* CAM (Crassulacean acid metabolism), dark (M00168)
* Pyruvate oxidation, pyruvate => acetyl-CoA (M00307)

[Related pathways]
* Glycolysis / Gluconeogenesis; Citrate cycle (TCA cycle); Fatty acid biosynthesis; Alanine, aspartate and glutamate metabolism; Glycine, serine and threonine metabolism; Valine, leucine and isoleucine biosynthesis; Lysine biosynthesis; Glyoxylate and dicarboxylate metabolism; Propanoate metabolism; Butanoate metabolism; Nicotinate and nicotinamide metabolism
